# Cysteine and methionine metabolism - Streptomyces dangxiongensis
KEGG pathway sdd00270
Organism: Streptomyces dangxiongensis (Prokaryotes > Bacteria > Actinomycetota > Streptomyces)
Derived from the reference map by orthology, which does not show that the pathway is active here.
Class: Metabolism > Amino acid metabolism

Cysteine and methionine are sulfur-containing amino acids. Cysteine is synthesized from serine through different pathways in different organism groups. In bacteria and plants, cysteine is converted from serine (via acetylserine) by transfer of hydrogen sulfide. In animals, methionine-derived homocysteine is used as sulfur source and its condensation product with serine (cystathionine) is converted to cysteine. Cysteine is metabolized to pyruvate in multiple routes. Methionine is an essential amino acid, which animals cannot synthesize. In bacteria and plants, methionine is synthesized from aspartate. S-Adenosylmethionine (SAM), synthesized from methionine and ATP, is a methyl group donor in many important transfer reactions including DNA methylation for regulation of gene expression. SAM may also be used to regenerate methionine in the methionine salvage pathway.

Methionine biosynthesis, aspartate => homoserine => methionine (module M00017, complete in this genome):
1. L-Aspartate => 4-Phospho-L-aspartate. ATP + L-Aspartate <=> ADP + 4-Phospho-L-aspartate (R00480, EC 2.7.2.4). Catalysed by aspartate kinase: D9753_16460.
2. 4-Phospho-L-aspartate => L-Aspartate 4-semialdehyde. L-Aspartate 4-semialdehyde + Orthophosphate + NADP+ <=> 4-Phospho-L-aspartate + NADPH + H+ (R02291, EC 1.2.1.11). Catalysed by aspartate-semialdehyde dehydrogenase: D9753_16455, D9753_23400.
3. L-Aspartate 4-semialdehyde <=> L-Homoserine. L-Homoserine + NAD+ <=> L-Aspartate 4-semialdehyde + NADH + H+ (R01773, EC 1.1.1.3). Catalysed by homoserine dehydrogenase: D9753_11450. Alternatively: L-Homoserine + NADP+ <=> L-Aspartate 4-semialdehyde + NADPH + H+ (R01775, EC 1.1.1.3). Catalysed by homoserine dehydrogenase: D9753_11450.
4. L-Homoserine <=> O-Succinyl-L-homoserine. Succinyl-CoA + L-Homoserine <=> CoA + O-Succinyl-L-homoserine (R01777, EC 2.3.1.46). Catalysed by homoserine O-acetyltransferase/O-succinyltransferase: D9753_00960.
5. O-Succinyl-L-homoserine => L-Cystathionine. O-Succinyl-L-homoserine + L-Cysteine <=> L-Cystathionine + Succinate (R03260, EC 2.5.1.48). Catalysed by cystathionine gamma-synthase: D9753_13140.
6. From the product of step 3: L-Homoserine => O-Phospho-L-homoserine. ATP + L-Homoserine <=> ADP + O-Phospho-L-homoserine (R01771, EC 2.7.1.39). Catalysed by homoserine kinase: D9753_11435.
7. O-Phospho-L-homoserine => L-Cystathionine. Reaction R13363. No gene is listed for this step.
8. L-Cystathionine => L-Homocysteine. L-Cystathionine + H2O <=> L-Homocysteine + Ammonia + Pyruvate (R01286, EC 4.4.1.13). Catalysed by cysteine-S-conjugate beta-lyase: D9753_02625.
9. L-Homocysteine => L-Methionine. 5-Methyltetrahydrofolate + L-Homocysteine <=> Tetrahydrofolate + L-Methionine (R00946, EC 2.1.1.13). Catalysed by 5-methyltetrahydrofolate--homocysteine methyltransferase: metH (D9753_28575).

Methionine degradation (module M00035, complete in this genome):
1. L-Methionine => S-Adenosyl-L-methionine. Orthophosphate + Diphosphate + S-Adenosyl-L-methionine <=> ATP + L-Methionine + H2O (R00177, EC 2.5.1.6). Catalysed by S-adenosylmethionine synthetase: D9753_29550.
2. S-Adenosyl-L-methionine => S-Adenosyl-L-homocysteine. S-Adenosyl-L-methionine + DNA cytosine <=> S-Adenosyl-L-homocysteine + 5-Methylcytosine in DNA (R04858, EC 2.1.1.37). Catalysed by DNA (cytosine-5)-methyltransferase 1: dcm (D9753_14575), dcm (D9753_22140).
3. S-Adenosyl-L-homocysteine => L-Homocysteine. S-Adenosyl-L-homocysteine + H2O <=> Adenosine + L-Homocysteine (R00192, EC 3.13.2.1). Catalysed by adenosylhomocysteinase: D9753_21395.
4. L-Serine + L-Homocysteine => L-Cystathionine. L-Serine + L-Homocysteine <=> L-Cystathionine + H2O (R01290, EC 4.2.1.22). Catalysed by cystathionine beta-synthase: D9753_21105.

Further reactions:
S-Adenosyl-L-methionine => S-Adenosylmethioninamine. S-Adenosyl-L-methionine + H+ <=> S-Adenosylmethioninamine + CO2 (R00178, EC 4.1.1.50). Catalysed by S-adenosylmethionine decarboxylase: D9753_17080.
S-Adenosylmethioninamine => 5'-Methylthioadenosine. S-Adenosylmethioninamine + Putrescine <=> 5'-Methylthioadenosine + Spermidine (R01920, EC 2.5.1.16). Catalysed by spermidine synthase: D9753_16600.
5'-Methylthioadenosine => S-Methyl-5-thio-D-ribose 1-phosphate. 5'-Methylthioadenosine + Orthophosphate <=> Adenine + S-Methyl-5-thio-D-ribose 1-phosphate (R01402, EC 2.4.2.28). Catalysed by 5'-methylthioadenosine phosphorylase: D9753_20545; purine-nucleoside/S-methyl-5'-thioadenosine phosphorylase / adenosine deaminase: pgeF (D9753_26295).
S-Methyl-5-thio-D-ribose 1-phosphate <=> S-Methyl-5-thio-D-ribulose 1-phosphate (R04420, EC 5.3.1.23). Catalysed by methylthioribose-1-phosphate isomerase: mtnA (D9753_21460).
L-Cystathionine <=> L-Cysteine. L-Cystathionine + H2O <=> L-Cysteine + Ammonia + 2-Oxobutanoate (R01001, EC 4.4.1.1). Catalysed by cystathionine gamma-lyase: D9753_17885.
O-Acetyl-L-serine + Hydrogen sulfide => L-Cysteine. O-Acetyl-L-serine + Hydrogen sulfide <=> L-Cysteine + Acetate (R00897, EC 2.5.1.47). Catalysed by cysteine synthase: D9753_31710.
L-Methionine => Methanethiol. L-Methionine + H2O <=> Methanethiol + Ammonia + 2-Oxobutanoate (R00654, EC 4.4.1.11). Catalysed by methionine-gamma-lyase: D9753_30560.
Methanethiol => L-Methionine. O-Acetyl-L-homoserine + Methanethiol <=> L-Methionine + Acetate (R00651, EC 2.5.1.49). Catalysed by O-acetylhomoserine (thiol)-lyase: D9753_00965.
L-Homocysteine => L-Methionine. S-Methyl-L-methionine + L-Homocysteine <=> 2 L-Methionine (R11063, EC 2.1.1.10). Catalysed by homocysteine S-methyltransferase: D9753_07410.
L-Homoserine => O-Acetyl-L-homoserine. Acetyl-CoA + L-Homoserine <=> CoA + O-Acetyl-L-homoserine (R01776, EC 2.3.1.31). Catalysed by homoserine O-acetyltransferase/O-succinyltransferase: D9753_00960.
O-Acetyl-L-homoserine => L-Homocysteine. O-Acetyl-L-homoserine + Hydrogen sulfide <=> L-Homocysteine + Acetate (R01287, EC 2.5.1.49). Catalysed by O-acetylhomoserine (thiol)-lyase: D9753_00965.
O-Acetyl-L-homoserine => L-Homocysteine. O-Acetyl-L-homoserine + Thiosulfate + Thioredoxin + H+ <=> L-Homocysteine + Sulfite + Thioredoxin disulfide + Acetate (R02026). Catalysed by cystathionine gamma-synthase: D9753_13140; O-acetylhomoserine (thiol)-lyase: D9753_00965.
O-Acetyl-L-homoserine => L-Cystathionine. O-Acetyl-L-homoserine + L-Cysteine <=> L-Cystathionine + Acetate (R03217, EC 2.5.1.48). Catalysed by cystathionine gamma-synthase: D9753_13140.
O-Succinyl-L-homoserine => 2-Oxobutanoate. O-Succinyl-L-homoserine + H2O <=> 2-Oxobutanoate + Succinate + Ammonia (R00999, EC 2.5.1.48). Catalysed by cystathionine gamma-synthase: D9753_13140.
2-Oxobutanoate <=> (S)-2-Aminobutanoate. (S)-2-Aminobutanoate + 2-Oxoglutarate <=> 2-Oxobutanoate + L-Glutamate (R10991, EC 2.6.1.42). Catalysed by branched-chain amino acid aminotransferase: D9753_10420, D9753_29205.
(S)-2-Aminobutanoate => gamma-L-Glutamyl-L-2-aminobutyrate. ATP + L-Glutamate + (S)-2-Aminobutanoate <=> ADP + Orthophosphate + gamma-L-Glutamyl-L-2-aminobutyrate (R10993, EC 6.3.2.2). Catalysed by glutamate---cysteine ligase: egtA (D9753_03460).
O-Succinyl-L-homoserine => L-Homocysteine. O-Succinyl-L-homoserine + Hydrogen sulfide <=> L-Homocysteine + Succinate (R01288, EC 2.5.1.48). Catalysed by cystathionine gamma-synthase: D9753_13140.
L-Cysteine <=> Pyruvate. L-Cysteine + H2O <=> Hydrogen sulfide + Pyruvate + Ammonia (R00782, EC 4.4.1.1, 4.4.1.13, 4.4.1.28). Catalysed by cystathionine gamma-lyase: D9753_17885; cysteine-S-conjugate beta-lyase: D9753_02625; L-cysteine desulfidase: D9753_31710.
3-Sulfino-L-alanine => 3-Sulfinylpyruvate. 3-Sulfino-L-alanine + 2-Oxoglutarate <=> 3-Sulfinylpyruvate + L-Glutamate (R02619, EC 2.6.1.1). Catalysed by aspartate aminotransferase: D9753_06860, D9753_14475.
Mercaptopyruvate => Pyruvate. Mercaptopyruvate + Thioredoxin <=> Hydrogen sulfide + Pyruvate + Thioredoxin disulfide (R03105, EC 2.8.1.2). Catalysed by thiosulfate/3-mercaptopyruvate sulfurtransferase: D9753_08805, D9753_19105.
L-Cysteine <=> Mercaptopyruvate. L-Cysteine + 2-Oxoglutarate <=> Mercaptopyruvate + Glutamate (R00896, EC 2.6.1.1). Catalysed by aspartate aminotransferase: D9753_06860, D9753_14475.
L-Cysteate <=> 3-Sulfopyruvate. L-Cysteate + 2-Oxoglutarate <=> 3-Sulfopyruvate + L-Glutamate (R02433, EC 2.6.1.1). Catalysed by aspartate aminotransferase: D9753_06860, D9753_14475.
L-Cystine => Thiocysteine. L-Cystine + H2O <=> Pyruvate + Ammonia + Thiocysteine (R02408, EC 4.4.1.1, 4.4.1.13). Catalysed by cystathionine gamma-lyase: D9753_17885; cysteine-S-conjugate beta-lyase: D9753_02625.
L-Serine => Dehydroalanine. L-Serine <=> Dehydroalanine + H2O (R00590, EC 4.3.1.17). Catalysed by L-serine dehydratase: D9753_10690.
O-Phospho-L-serine <=> 3-Phosphonooxypyruvate. O-Phospho-L-serine + 2-Oxoglutarate <=> 3-Phosphonooxypyruvate + L-Glutamate (R04173, EC 2.6.1.52). Catalysed by phosphoserine aminotransferase: serC (D9753_19875).
3-Phosphonooxypyruvate <=> 3-Phospho-D-glycerate. 3-Phospho-D-glycerate + NAD+ <=> 3-Phosphonooxypyruvate + NADH + H+ (R01513, EC 1.1.1.95). Catalysed by D-3-phosphoglycerate dehydrogenase / 2-oxoglutarate reductase: D9753_10465, D9753_23460, D9753_30275.
O-Phospho-L-serine => L-Cysteine. O-Phospho-L-serine + Hydrogen sulfide <=> L-Cysteine + Orthophosphate (R07274, EC 2.5.1.47). Catalysed by cysteine synthase: D9753_31710.
(2R)-3-Sulfolactate <=> 3-Sulfopyruvate. (2R)-3-Sulfolactate + NAD+ <=> 3-Sulfopyruvate + NADH + H+ (R07136, EC 1.1.1.37). Catalysed by malate dehydrogenase: D9753_13655.

Compounds on the reference map, across all species:
S-Adenosyl-L-methionine; S-Adenosyl-L-homocysteine; Pyruvate; L-Alanine; L-Aspartate; Glutathione; Sulfate; L-Serine; L-Methionine; Sulfite; L-Cysteine; 2-Oxobutanoate; L-Homocysteine; 5'-Methylthioadenosine; 3-Phospho-D-glycerate; L-Homoserine; Hydrogen sulfide; Methanethiol; L-Aspartate 4-semialdehyde; L-Cystine; L-Cysteate; 3-Sulfino-L-alanine; D-Cysteine; Mercaptopyruvate; O-Acetyl-L-serine; O-Phospho-L-serine; O-Acetyl-L-homoserine; O-Phospho-L-homoserine; O-Succinyl-L-homoserine; S-Adenosylmethioninamine; 4-Methylthio-2-oxobutanoic acid; 1-Aminocyclopropane-1-carboxylate; L-Homocystine; Thiocysteine; Dehydroalanine; L-Cystathionine; (S)-2-Aminobutanoate; L-Methionine S-oxide; 4-Phospho-L-aspartate; 5-Methylthio-D-ribose; N-Formylmethionine; 3-Phosphonooxypyruvate; S-Inosyl-L-homocysteine; S-Ribosyl-L-homocysteine; S-Methyl-5-thio-D-ribose 1-phosphate; S-Methyl-5-thio-D-ribulose 1-phosphate; Nicotianamine; Aminoacyl-L-methionine; S-Glutathionyl-L-cysteine; 3-Sulfinylpyruvate; 3-Sulfopyruvate; 3-Mercaptolactate; S-Sulfo-L-cysteine; Ethylene; 3-(Methylthio)propanoate; Sulfur dioxide; 1-Deoxy-D-xylulose 5-phosphate; HSO3-; (S)-3-Sulfolactate; (2R)-3-Sulfolactate; 1,2-Dihydroxy-5-(methylthio)pent-1-en-3-one; 2,3-Diketo-5-methylthiopentyl-1-phosphate; 2-Hydroxy-3-keto-5-methylthiopentenyl-1-phosphate; N-Acyl-L-homoserine lactone; 5'-S-Methyl-5'-thioinosine; gamma-L-Glutamyl-L-2-aminobutyrate; Ophthalmate; S-Methyl-1-thio-D-xylulose 5-phosphate

Modules complete in this genome:
Methionine degradation (M00035)
Cysteine biosynthesis, homocysteine + serine => cysteine (M00338)
Methionine biosynthesis, aspartate => homoserine => methionine (M00017)

Related pathways:
Glycolysis / Gluconeogenesis; Alanine, aspartate and glutamate metabolism; Glycine, serine and threonine metabolism; Valine, leucine and isoleucine biosynthesis; Taurine and hypotaurine metabolism; Glutathione metabolism; Pyruvate metabolism; Propanoate metabolism; Pantothenate and CoA biosynthesis; Terpenoid backbone biosynthesis; Sulfur metabolism
